# Lipid metabolism > phytosterol biosynthesis > plant sterol pathway > sterol delta24 reductase

Organism: Chara braunii
Source: MapMan bin assignment (PLAZA 5.0)

Genes assigned to this bin (1):
- CBR_g45591

Identifier: 5.5.1.7
Parent bin: Lipid metabolism > phytosterol biosynthesis > plant sterol pathway
